10089 (GEMsforTrophicLevels): Sphingolipid metabolism
Organism: Mus caroli
121 reactions and 128 genes.

- H+ + palmitoyl-CoA + serine → 3-dehydrosphinganine + CO2 + CoA in the cytosol. HMR_0738 (EC 2.3.1.50), encoded by Sptlc2 [MGP_CAROLIEiJ_G0017993] and Sptlc1 [MGP_CAROLIEiJ_G0018527] and Sptlc3 [MGP_CAROLIEiJ_G0024362]. PMID 17023427, 9363775, 17331073, 11242114, 10722674, 12704216, 1317856.
- 3-dehydrosphinganine + H+ + NADPH → NADP+ + sphinganine in the cytosol. HMR_0741 (EC 1.1.1.102), encoded by Kdsr [MGP_CAROLIEiJ_G0014489]. PMID 15328338, 1317856.
- ATP + sphinganine → ADP + H+ + sphinganine-1-phosphate in the cytosol. HMR_0744 (EC 2.7.1.91), encoded by Sphk1 [MGP_CAROLIEiJ_G0017446] or Dbp [MGP_CAROLIEiJ_G0029738] or Sphk2 [MGP_CAROLIEiJ_G0029739]. PMID 10947957, 10751414, 10802064, 11410609, 2061324.
- H2O + sphinganine-1-phosphate → Pi + sphinganine in the cytosol. HMR_0746 (EC 3.1.3.4), encoded by Plpp2 [MGP_CAROLIEiJ_G0015526] or Lpin1 [MGP_CAROLIEiJ_G0017626] or Plpp1 [MGP_CAROLIEiJ_G0018895] or Lpin2 [MGP_CAROLIEiJ_G0021855] or Lpin3 [MGP_CAROLIEiJ_G0024602] or Plpp3 [MGP_CAROLIEiJ_G0026228]. PMID 12411432, 12815058, 7575445.
- sphinganine + acyl-CoA pool → CoA + dihydroceramide pool + H+ in the cytosol. Sphingosine N-Acyltransferase (EC 2.3.1.24), encoded by MGP_CAROLIEiJ_G0020278 or Cers6 [MGP_CAROLIEiJ_G0023615] or Cers2 [MGP_CAROLIEiJ_G0025341] or Cers3 [MGP_CAROLIEiJ_G0029845] or Cers4 [MGP_CAROLIEiJ_G0030800]. PMID 16793762, 16100120, 18165233, 1317856, 9655376.
- dihydroceramide pool + H+ + NADPH + O2 → H2O + NADP+ + phytoceramide pool in the cytosol. HMR_0715 (EC 1.14.-.-), encoded by Degs1 [MGP_CAROLIEiJ_G0014999] or Degs2 [MGP_CAROLIEiJ_G0018104]. PMID 15063729.
- H2O + phytoceramide pool → phytosphingosine + fatty acid pool in the cytosol. HMR_0716 (EC 3.5.1.23), encoded by Acer1 [MGP_CAROLIEiJ_G0021795] or MGP_CAROLIEiJ_G0022874 or Acer2 [MGP_CAROLIEiJ_G0026136] or Acer3 [MGP_CAROLIEiJ_G0030015] or Asah1 [MGP_CAROLIEiJ_G0031005]. PMID 11356846.
- ATP + phytosphingosine → ADP + H+ + Phytosphingosine-1-Phosphate in the cytosol. Sphingosine Kinase 1, encoded by Sphk1 [MGP_CAROLIEiJ_G0017446].
- Phytosphingosine-1-Phosphate → ethanolamine-phosphate + 2-Hydroxyhexadecanal in the cytosol. Sphingosine-1-Phosphate Lyase 1 (Phytosphingosine-1-Phosphate, Cytosol), no gene assigned.
- ethanolamine-phosphate + hexadecanal → sphinganine-1-phosphate in the cytosol. HMR_0748 (EC 4.1.2.27), encoded by Sgpl1 [MGP_CAROLIEiJ_G0015361]. PMID 8558101, 11018465, 2061324, 5432798.
- dihydroceramide pool + H2O ⇌ sphinganine + fatty acid pool in the cytosol. Ceramidase (EC 3.5.1.23), encoded by Acer1 [MGP_CAROLIEiJ_G0021795] or MGP_CAROLIEiJ_G0022874 or Acer2 [MGP_CAROLIEiJ_G0026136] or Acer3 [MGP_CAROLIEiJ_G0030015] or Asah1 [MGP_CAROLIEiJ_G0031005]. PMID 12133002, 4475632, 5810070.
- dihydroceramide pool + H+ + NADPH + O2 → ceramide pool + 2 H2O + NADP+ in the cytosol. HMR_0754 (EC 1.14.-.-), encoded by Degs1 [MGP_CAROLIEiJ_G0014999] or Degs2 [MGP_CAROLIEiJ_G0018104]. PMID 11937514, 9188692, 16137923, 9312549, 9677340, 8449895, 10880336, 10722759.
- ceramide pool + PC-LD pool → 1,2-diacylglycerol-LD-PC pool + SM pool in the cytosol. HMR_0736 (EC 2.7.8.27), encoded by Sgms1 [MGP_CAROLIEiJ_G0022875] or Sgms2 [MGP_CAROLIEiJ_G0025640]. PMID 17449912, 14685263, 19233134, 4339164, 4817756, 17982138.
- H2O + SM pool → ceramide pool + H+ + phosphocholine in the cytosol. Sphingomyelin Phosphodiesterase (EC 3.1.4.12), encoded by Smpd2 [MGP_CAROLIEiJ_G0015268] or MGP_CAROLIEiJ_G0017488 or Smpd4 [MGP_CAROLIEiJ_G0020522] or Smpd1 [MGP_CAROLIEiJ_G0030229] or Smpd3 [MGP_CAROLIEiJ_G0031517]. PMID 10823942, 12885774, 37279.
- ceramide pool + CoA + H+ → sphingosine + acyl-CoA pool in the cytosol. Sphingosine N-Acyltransferase (EC 2.3.1.24), encoded by MGP_CAROLIEiJ_G0020278 or Cers6 [MGP_CAROLIEiJ_G0023615] or Cers2 [MGP_CAROLIEiJ_G0025341] or Cers3 [MGP_CAROLIEiJ_G0029845] or Cers4 [MGP_CAROLIEiJ_G0030800]. PMID 17713573, 1317856, 9655376.
- ATP + sphingosine → ADP + H+ + sphingosine-1-phosphate in the cytosol. HMR_0773 (EC 2.7.1.91), encoded by Sphk1 [MGP_CAROLIEiJ_G0017446] or Dbp [MGP_CAROLIEiJ_G0029738] or Sphk2 [MGP_CAROLIEiJ_G0029739]. PMID 10947957, 10751414, 10802064, 11410609, 2061324.
- H2O + sphingosine-1-phosphate → Pi + sphingosine in the cytosol. HMR_0775 (EC 3.1.3.4), encoded by Plpp2 [MGP_CAROLIEiJ_G0015526] or Lpin1 [MGP_CAROLIEiJ_G0017626] or Plpp1 [MGP_CAROLIEiJ_G0018895] or Lpin2 [MGP_CAROLIEiJ_G0021855] or Lpin3 [MGP_CAROLIEiJ_G0024602] or Plpp3 [MGP_CAROLIEiJ_G0026228]. PMID 9705349.
- sphingosine-1-phosphate → ethanolamine-phosphate + hexadecenal in the cytosol. HMR_0779 (EC 4.1.2.27), encoded by Sgpl1 [MGP_CAROLIEiJ_G0015361]. PMID 18558101, 11018465, 2061324, 5432798.
- H+ + hexadecenal + NADPH → hexadecanal + NADP+ in the cytosol. HMR_0781 (EC 1.3.1.27), no gene assigned.
- ATP + ceramide pool → ADP + ceramide-1P pool + H+ in the cytosol. HMR_0760 (EC 2.7.1.138), encoded by Cerk [MGP_CAROLIEiJ_G0020137]. PMID 11956206.
- ceramide-1P pool + H2O → ceramide pool + Pi in the cytosol. Phosphatidate Phosphatase (EC 3.1.3.4), encoded by Plpp2 [MGP_CAROLIEiJ_G0015526] or Plppr3 [MGP_CAROLIEiJ_G0015546] or Lpin1 [MGP_CAROLIEiJ_G0017626] or Plpp1 [MGP_CAROLIEiJ_G0018895] or Lpin2 [MGP_CAROLIEiJ_G0021855] or Lpin3 [MGP_CAROLIEiJ_G0024602] or Plppr4 [MGP_CAROLIEiJ_G0025577] or Plpp3 [MGP_CAROLIEiJ_G0026228] or Plpp4 [MGP_CAROLIEiJ_G0030553] or Plpp5 [MGP_CAROLIEiJ_G0030926] or Plppr2 [MGP_CAROLIEiJ_G0031888]. PMID 8403799.
- ceramide pool + UDP-glucose → glucosylceramide pool + H+ + UDP in the cytosol. Ceramide Glucosyltransferase (EC 2.4.1.80), encoded by Ugcg [MGP_CAROLIEiJ_G0026061]. PMID 10856719.
- glucosylceramide pool + H2O → ceramide pool + glucose in the cytosol. HMR_0762 (EC 3.2.1.45), encoded by Gba1 [MGP_CAROLIEiJ_G0025192] or Gba2 [MGP_CAROLIEiJ_G0025943]. PMID 12133002, 4475632, 5810070.
- ceramide pool [extracellular] ⇌ ceramide pool [cytosol]. Ceramide Diffusion, no gene assigned.
- H2O + SM pool → sphingosylphosphorylcholine + fatty acid pool in the cytosol. HMR_8245, no gene assigned.
- H2O + sphingosylphosphorylcholine → H+ + phosphocholine + sphingosine in the cytosol. HMR_8246 (EC 3.1.4.12), encoded by Smpd2 [MGP_CAROLIEiJ_G0015268] or MGP_CAROLIEiJ_G0017488 or Smpd4 [MGP_CAROLIEiJ_G0020522] or Smpd1 [MGP_CAROLIEiJ_G0030229] or Smpd3 [MGP_CAROLIEiJ_G0031517].
- dihydroceramide pool + NADP+ → ceramide pool + H+ + NADPH in the cytosol. HMR_8219, encoded by Degs1 [MGP_CAROLIEiJ_G0014999] or Degs2 [MGP_CAROLIEiJ_G0018104].
- dihydroceramide pool + FAD → ceramide pool + FADH2 in the cytosol. HMR_8220, encoded by Degs1 [MGP_CAROLIEiJ_G0014999] or Degs2 [MGP_CAROLIEiJ_G0018104].
- dihydroceramide pool + H+ + NADH + O2 → ceramide pool + 2 H2O + NAD+ in the cytosol. RE2675, no gene assigned. PMID 10722759, 10880336, 11937514, 8449895.
- dihydroceramide pool + H+ + NADPH + O2 → H2O + NADP+ + Phytoceramide in the cytosol. Sphingolipid C-4 Hydroxylase (Des2), encoded by Degs2 [MGP_CAROLIEiJ_G0018104].
- CDP-choline + ceramide pool ⇌ CMP + H+ + SM pool in the endoplasmic reticulum. Ceramide Cholinephosphotransferase (EC 2.7.8.3), no gene assigned. PMID 10856719, 13610834.
- H2O + sphingosine-1-phosphate → Pi + sphingosine in the extracellular. Phosphatidate Phosphatase (EC 3.1.3.4), encoded by Plpp2 [MGP_CAROLIEiJ_G0015526] or Plpp1 [MGP_CAROLIEiJ_G0018895] or Plpp3 [MGP_CAROLIEiJ_G0026228]. PMID 9705349.
- glucosylceramide pool + UDP-galactose → H+ + LacCer pool + UDP in the Golgi apparatus. HMR_8147 (EC 2.4.1.-), encoded by B3gnt3 [MGP_CAROLIEiJ_G0031201].
- LacCer pool + UDP-galactose → globotriaosylceramide + H+ + UDP in the Golgi apparatus. HMR_8148 (EC 2.4.1.228), encoded by A4galt [MGP_CAROLIEiJ_G0020095].
- globotriaosylceramide + UDP-N-acetyl-D-galactosamine → globoside + H+ + UDP in the Golgi apparatus. HMR_8149 (EC 2.4.1.79), encoded by B3galnt1 [MGP_CAROLIEiJ_G0025068].
- globoside + UDP-galactose → galactosylgloboside + H+ + UDP in the Golgi apparatus. HMR_8150 (EC 2.4.1.-), encoded by B3galt5 [MGP_CAROLIEiJ_G0021003].
- galactosylgloboside + UDP-N-acetylglucosamine → glcnac-gal-globoside + H+ + UDP in the Golgi apparatus. HMR_8151 (EC 2.4.1.-), encoded by B3gnt3 [MGP_CAROLIEiJ_G0031201].
- glcnac-gal-globoside + UDP-galactose → gal-glcnac-gal-globoside + H+ + UDP in the Golgi apparatus. HMR_8152 (EC 2.4.1.-), encoded by B3gnt3 [MGP_CAROLIEiJ_G0031201].
- CMP-N-acetylneuraminate + galactosylgloboside → CMP + H+ + sialyl-galactosylgloboside in the Golgi apparatus. HMR_8155 (EC 2.4.99.4), encoded by St3gal1 [MGP_CAROLIEiJ_G0019853] or MGP_CAROLIEiJ_G0031566 or St3gal4 [MGP_CAROLIEiJ_G0031948].
- CMP-N-acetylneuraminate + sialyl-galactosylgloboside → CMP + H+ + sialyl(1,3)-sialyl(2,6)-galactosylgloboside in the Golgi apparatus. HMR_8156 (EC 2.4.99.-), encoded by St6galnac2 [MGP_CAROLIEiJ_G0017453].
- CMP-N-acetylneuraminate + sialyl-galactosylgloboside → CMP + H+ + sialyl(2,3)-sialyl(2,6)-galactosylgloboside in the Golgi apparatus. HMR_8159 (EC 2.4.99.-), encoded by St6galnac2 [MGP_CAROLIEiJ_G0017453].
- CMP-N-acetylneuraminate + sialyl-galactosylgloboside → CMP + disialylgalactosylgloboside + H+ in the Golgi apparatus. HMR_8162 (EC 2.4.99.8), encoded by St8sia1 [MGP_CAROLIEiJ_G0029039].
- galactosylgloboside + GDP-L-fucose → fucosyl-galactosylgloboside + GDP + H+ in the Golgi apparatus. HMR_8221 (EC 2.4.1.69), encoded by MGP_CAROLIEiJ_G0029730 or MGP_CAROLIEiJ_G0029734.
- globoside + N-acetylgalactosamine → beta-GalNAc-globoside + H2O in the Golgi apparatus. HMR_8194 (EC 2.4.1.-), encoded by B3gnt3 [MGP_CAROLIEiJ_G0031201].
- globoside + UDP-N-acetyl-D-galactosamine → alpha-GalNAc-globoside + H+ + UDP in the Golgi apparatus. HMR_8198 (EC 2.4.1.88), encoded by MGP_CAROLIEiJ_G0023351.
- globotriaosylceramide + UDP-galactose → galthcrm heparan sulfate + H+ + UDP in the Golgi apparatus. HMR_8249 (EC 2.4.1.-), encoded by B3gnt3 [MGP_CAROLIEiJ_G0031201].
- galthcrm heparan sulfate + UDP-galactose → galgalthcrm heparan sulfate + H+ + UDP in the Golgi apparatus. HMR_8250 (EC 2.4.1.-), encoded by B3gnt3 [MGP_CAROLIEiJ_G0031201].
- galgalthcrm heparan sulfate + UDP-galactose → galgalgalthcrm heparan sulfate + H+ + UDP in the Golgi apparatus. HMR_8251 (EC 2.4.1.-), encoded by B3gnt3 [MGP_CAROLIEiJ_G0031201].
- LacCer pool + UDP-N-acetyl-D-galactosamine → GA2 + H+ + UDP in the Golgi apparatus. HMR_8165 (EC 2.4.1.92), encoded by B4galnt1 [MGP_CAROLIEiJ_G0015882].
- GA2 + UDP-galactose → GA1 + H+ + UDP in the Golgi apparatus. HMR_8166 (EC 2.4.1.62), encoded by B3galt4 [MGP_CAROLIEiJ_G0021427].
- CMP-N-acetylneuraminate + GA1 → CMP + GM1b + H+ in the Golgi apparatus. HMR_8167 (EC 2.4.99.4), encoded by St3gal1 [MGP_CAROLIEiJ_G0019853] or MGP_CAROLIEiJ_G0031566 or St3gal4 [MGP_CAROLIEiJ_G0031948].
- CMP-N-acetylneuraminate + GM1b → CMP + GD1alpha + H+ in the Golgi apparatus. HMR_8168 (EC 2.4.99.-, 2.4.99.7), encoded by St6galnac4 [MGP_CAROLIEiJ_G0023440] or St6galnac5 [MGP_CAROLIEiJ_G0025747] or St6galnac3 [MGP_CAROLIEiJ_G0025748].
- CMP-N-acetylneuraminate + GD1alpha → CMP + GT1aalpha + H+ in the Golgi apparatus. HMR_8169 (EC 2.4.99.-), encoded by St6galnac2 [MGP_CAROLIEiJ_G0017453].
- CMP-N-acetylneuraminate + GT1aalpha → CMP + GQ1balpha + H+ in the Golgi apparatus. HMR_8170 (EC 2.4.99.-), encoded by St6galnac2 [MGP_CAROLIEiJ_G0017453].
- CMP-N-acetylneuraminate + GM1b → CMP + GD1c + H+ in the Golgi apparatus. HMR_8171 (EC 2.4.99.-), encoded by St8sia5 [MGP_CAROLIEiJ_G0022417]. PMID 9199191.
- CMP-N-acetylneuraminate + GA2 → CMP + GM2alpha + H+ in the Golgi apparatus. HMR_8172 (EC 2.4.99.-), encoded by St6galnac2 [MGP_CAROLIEiJ_G0017453].
- GM2alpha + UDP-galactose → GM1alpha + H+ + UDP in the Golgi apparatus. HMR_8173 (EC 2.4.1.-), encoded by B3gnt3 [MGP_CAROLIEiJ_G0031201].
- CMP-N-acetylneuraminate + GM1alpha → CMP + GD1beta + H+ in the Golgi apparatus. HMR_8174 (EC 2.4.99.-), encoded by St6galnac2 [MGP_CAROLIEiJ_G0017453].
- CMP-N-acetylneuraminate + LacCer pool → CMP + GM3 + H+ in the Golgi apparatus. HMR_8184 (EC 2.4.99.9), encoded by St3gal5 [MGP_CAROLIEiJ_G0028495].
- CMP-N-acetylneuraminate + GM3 → CMP + GD3 + H+ in the Golgi apparatus. HMR_8179, encoded by St8sia1 [MGP_CAROLIEiJ_G0029039].
- CMP-N-acetylneuraminate + GD3 → CMP + GT3 + H+ in the Golgi apparatus. HMR_8180 (EC 2.4.99.-), encoded by St8sia5 [MGP_CAROLIEiJ_G0022417]. PMID 9199191.
- GT3 + UDP-N-acetyl-D-galactosamine → GT2 + H+ + UDP in the Golgi apparatus. HMR_8192 (EC 2.4.1.92), encoded by B4galnt1 [MGP_CAROLIEiJ_G0015882].
- GT2 + UDP-galactose → GT1c + H+ + UDP in the Golgi apparatus. HMR_8187 (EC 2.4.1.62), encoded by B3galt4 [MGP_CAROLIEiJ_G0021427].
- CMP-N-acetylneuraminate + GT1c → CMP + GQ1c + H+ in the Golgi apparatus. HMR_8176 (EC 2.4.99.-), encoded by St6galnac2 [MGP_CAROLIEiJ_G0017453].
- CMP-N-acetylneuraminate + GQ1c → CMP + GP1c + H+ in the Golgi apparatus. HMR_8177 (EC 2.4.99.-), encoded by St8sia5 [MGP_CAROLIEiJ_G0022417]. PMID 1606358.
- CMP-N-acetylneuraminate + GQ1c → CMP + GP1calpha + H+ in the Golgi apparatus. HMR_8183 (EC 2.4.99.-), encoded by St8sia5 [MGP_CAROLIEiJ_G0022417].
- acetyl-CoA + GT3 → 9-O-acetylated-GT3 + CoA in the Golgi apparatus. HMR_8228, encoded by Slc33a1 [MGP_CAROLIEiJ_G0025037].
- GD3 + UDP-N-acetyl-D-galactosamine → GD2 + H+ + UDP in the Golgi apparatus. HMR_8191 (EC 2.4.1.92), encoded by B4galnt1 [MGP_CAROLIEiJ_G0015882].
- GD2 + UDP-galactose → GD1b + H+ + UDP in the Golgi apparatus. HMR_8186 (EC 2.4.1.62), encoded by B3galt4 [MGP_CAROLIEiJ_G0021427].
- CMP-N-acetylneuraminate + GD1b → CMP + GT1b + H+ in the Golgi apparatus. HMR_8189 (EC 2.4.99.4), encoded by St3gal1 [MGP_CAROLIEiJ_G0019853] or MGP_CAROLIEiJ_G0031566 or St3gal4 [MGP_CAROLIEiJ_G0031948].
- CMP-N-acetylneuraminate + GT1b → CMP + GQ1b + H+ in the Golgi apparatus. HMR_8181 (EC 2.4.99.-), encoded by St8sia5 [MGP_CAROLIEiJ_G0022417]. PMID 9199191.
- acetyl-CoA + GD3 → 9-O-acetylated-GD3 + CoA in the Golgi apparatus. HMR_8226, encoded by Slc33a1 [MGP_CAROLIEiJ_G0025037].
- GM3 + UDP-N-acetyl-D-galactosamine → GM2 + H+ + UDP in the Golgi apparatus. HMR_8190 (EC 2.4.1.92), encoded by B4galnt1 [MGP_CAROLIEiJ_G0015882].
- GM2 + UDP-galactose → GM1 + H+ + UDP in the Golgi apparatus. HMR_8185 (EC 2.4.1.62), encoded by B3galt4 [MGP_CAROLIEiJ_G0021427].
- CMP-N-acetylneuraminate + GM1 → CMP + GD1a + H+ in the Golgi apparatus. HMR_8188 (EC 2.4.99.4), encoded by St3gal1 [MGP_CAROLIEiJ_G0019853] or MGP_CAROLIEiJ_G0031566 or St3gal4 [MGP_CAROLIEiJ_G0031948].
- CMP-N-acetylneuraminate + GD1a → CMP + GT1a + H+ in the Golgi apparatus. HMR_8182 (EC 2.4.99.-), encoded by St8sia5 [MGP_CAROLIEiJ_G0022417]. PMID 9199191.
- beta-GalNAc-globoside + H+ + UDP → globoside + UDP-N-acetyl-D-galactosamine in the lysosome. HMR_8197, no gene assigned.
- alpha-GalNAc-globoside + H+ + UDP → globoside + UDP-N-acetyl-D-galactosamine in the lysosome. HMR_8201 (EC 3.2.1.49), encoded by Naga [MGP_CAROLIEiJ_G0020080].
- H2O + LacCer pool → galactose + glucosylceramide pool in the lysosome. HMR_0786 (EC 3.2.1.23), encoded by Glb1l [MGP_CAROLIEiJ_G0014289] and Lct [MGP_CAROLIEiJ_G0014545] and Glb1 [MGP_CAROLIEiJ_G0032768] and Tmppe [MGP_CAROLIEiJ_G0032769].
- D-galactosyl-N-acylsphingosine + PAPS → H+ + PAP + sulfatide galactocerebroside in the Golgi apparatus. HMR_8206 (EC 2.8.2.11), encoded by Gal3st1 [MGP_CAROLIEiJ_G0016022].
- H2O + sulfatide galactocerebroside → D-galactosyl-N-acylsphingosine + H+ + sulfate in the lysosome. HMR_8209, encoded by Arsa [MGP_CAROLIEiJ_G0020173].
- D-galactosyl-N-acylsphingosine + H2O → ceramide pool + galactose in the lysosome. HMR_8210 (EC 3.2.1.46), encoded by Galc [MGP_CAROLIEiJ_G0018007].
- ceramide pool + H2O → sphingosine + fatty acid pool in the lysosome. HMR_8211, encoded by Asah1 [MGP_CAROLIEiJ_G0031005].
- digalactosylceramide + PAPS → digalactosylceramidesulfate + H+ + PAP in the Golgi apparatus. HMR_8212 (EC 2.8.2.11), encoded by Gal3st1 [MGP_CAROLIEiJ_G0016022].
- digalactosylceramide + H2O → D-galactosyl-N-acylsphingosine + galactose in the lysosome. HMR_8217 (EC 3.2.1.22), encoded by Gla [MGP_CAROLIEiJ_G0033395].
- acetyl-CoA + GD3 → 9-O-acetylated-GD3 + CoA in the cytosol. HMR_8224, encoded by Slc33a1 [MGP_CAROLIEiJ_G0025037].
- acetyl-CoA + GT3 → 9-O-acetylated-GT3 + CoA in the cytosol. HMR_8227, encoded by Slc33a1 [MGP_CAROLIEiJ_G0025037].
- H2O + sphinganine-1-phosphate → Pi + sphinganine in the endoplasmic reticulum. HMR_8233 (EC 3.1.3.-), encoded by Sgpp1 [MGP_CAROLIEiJ_G0017857].
- H2O + sphingosine-1-phosphate → Pi + sphingosine in the endoplasmic reticulum. HMR_8235 (EC 3.1.3.-), encoded by Sgpp1 [MGP_CAROLIEiJ_G0017857].
- sphinganine-1-phosphate → ethanolamine-phosphate + hexadecanal in the endoplasmic reticulum. HMR_8237 (EC 4.1.2.27), encoded by Sgpl1 [MGP_CAROLIEiJ_G0015361].
- H2O + sphingosine-1-phosphate → ethanolamine-phosphate + H+ + palmitate in the endoplasmic reticulum. HMR_8238 (EC 4.1.2.27), encoded by Sgpl1 [MGP_CAROLIEiJ_G0015361].
- ceramide pool + UDP-glucose → glucosylceramide pool + H+ + UDP in the endoplasmic reticulum. HMR_8248 (EC 2.4.1.80), encoded by Ugcg [MGP_CAROLIEiJ_G0026061].
- glucosylceramide pool + UDP-galactose → H+ + LacCer pool + UDP in the endoplasmic reticulum. HMR 0765 (EC 2.4.1.-), encoded by Uggt1 [MGP_CAROLIEiJ_G0014031] or B3gnt7 [MGP_CAROLIEiJ_G0014361] or B3galt2 [MGP_CAROLIEiJ_G0014674] or B4galt3 [MGP_CAROLIEiJ_G0014861] or Pigm [MGP_CAROLIEiJ_G0014895] or Glt8d2 [MGP_CAROLIEiJ_G0015663] or B3gnt2 [MGP_CAROLIEiJ_G0016131] or B4galnt2 [MGP_CAROLIEiJ_G0017015] or MGP_CAROLIEiJ_G0017459 or Qtgal [MGP_CAROLIEiJ_G0017568] or B3galnt2 [MGP_CAROLIEiJ_G0018232] or B4galt7 [MGP_CAROLIEiJ_G0018571] or Pofut4 [MGP_CAROLIEiJ_G0018996] or Glt8d1 [MGP_CAROLIEiJ_G0019062] or Uggt2 [MGP_CAROLIEiJ_G0019598] or Alg1 [MGP_CAROLIEiJ_G0020425] or MGP_CAROLIEiJ_G0020567 or Poglut1 [MGP_CAROLIEiJ_G0020746] or B4galt4 [MGP_CAROLIEiJ_G0020749] or B3galt5 [MGP_CAROLIEiJ_G0021003] or B4galt6 [MGP_CAROLIEiJ_G0022031] or Fut7 [MGP_CAROLIEiJ_G0023273] or Glt6d1 [MGP_CAROLIEiJ_G0023299] or MGP_CAROLIEiJ_G0023351 or MGP_CAROLIEiJ_G0023611 or B4galt5 [MGP_CAROLIEiJ_G0024705] or LOC110289645 [MGP_CAROLIEiJ_G0024739] or Fut9 [MGP_CAROLIEiJ_G0025858] or B4galt1 [MGP_CAROLIEiJ_G0025900] or Pomgnt1 [MGP_CAROLIEiJ_G0026326] or B4galt2 [MGP_CAROLIEiJ_G0026364] or Pigv [MGP_CAROLIEiJ_G0026598] or MGP_CAROLIEiJ_G0027026 or B3gnt4 [MGP_CAROLIEiJ_G0027729] or B3glct [MGP_CAROLIEiJ_G0028056] or MGP_CAROLIEiJ_G0028798 or B3gnt8 [MGP_CAROLIEiJ_G0029374] or B3gnt6 [MGP_CAROLIEiJ_G0030014] or B4galnt4 [MGP_CAROLIEiJ_G0030675] or Pofut3 [MGP_CAROLIEiJ_G0030958] or Galnt7 [MGP_CAROLIEiJ_G0031068] or B3gnt3 [MGP_CAROLIEiJ_G0031201] or Mgat4d [MGP_CAROLIEiJ_G0031267] or B3gnt9 [MGP_CAROLIEiJ_G0031466] or Fut4 [MGP_CAROLIEiJ_G0031785] or Stt3a [MGP_CAROLIEiJ_G0031973] or MGP_CAROLIEiJ_G0032427 or A4gnt [MGP_CAROLIEiJ_G0032565] or Stt3b [MGP_CAROLIEiJ_G0032780] or Ogt [MGP_CAROLIEiJ_G0033291]. PMID 10856719.
- UDP-N-acetyl-D-galactosamine + Galactosyl Glucosyl Ceramide → GA2 + H+ + UDP in the Golgi apparatus. Beta-1, 4 N-Acetylgalactosaminyltransferase (EC 2.4.1.92), encoded by B4galnt1 [MGP_CAROLIEiJ_G0015882]. PMID 1601877, 8702839.
- H2O + Galactosyl Glucosyl Ceramide → galactose + glucosylceramide pool in the extracellular. Beta-Galactosidase, Plasma Membrane, encoded by Glb1 [MGP_CAROLIEiJ_G0032768].
- galactose + glucosylceramide pool → H2O + LacCer pool in the extracellular. HMR_0766 (EC 3.2.1.23), encoded by Glb1l [MGP_CAROLIEiJ_G0014289] or Lct [MGP_CAROLIEiJ_G0014545] or Glb1 [MGP_CAROLIEiJ_G0032768]. PMID 12133002, 4475632, 5810070.
- glucosylceramide pool + H2O → glucose + ceramide pool in the extracellular. Beta-Glucosidase, Plasma Membrane (Gba2), encoded by Gba2 [MGP_CAROLIEiJ_G0025943].
- PC-LD pool + ceramide pool → SM pool + 1,2-diacylglycerol-LD-PC pool in the extracellular. Sphingomyelin Synthase 2, encoded by Sgms2 [MGP_CAROLIEiJ_G0025640].
- H2O + Ganglioside Gm1 → galactose + GM2 in the lysosome. Beta-Galactosidase, Lysosomal, encoded by Psap [MGP_CAROLIEiJ_G0015354] or Gm2a [MGP_CAROLIEiJ_G0016367] or Neu1 [MGP_CAROLIEiJ_G0021485] or Ctsa [MGP_CAROLIEiJ_G0024673] or Galns [MGP_CAROLIEiJ_G0031668] or Glb1 [MGP_CAROLIEiJ_G0032768].
- GM2 + H2O → GM3 + N-acetylgalactosamine in the lysosome. Hexosaminidase A, Lysosomal, encoded by Gm2a [MGP_CAROLIEiJ_G0016367] and Hexb [MGP_CAROLIEiJ_G0018815] and Hexa [MGP_CAROLIEiJ_G0032304].
- GM3 + H2O → N-acetylneuraminate + Galactosyl Glucosyl Ceramide in the lysosome. Sialidase, Lysosomal (Neu1), encoded by Neu1 [MGP_CAROLIEiJ_G0021485] and Ctsa [MGP_CAROLIEiJ_G0024673] and Galns [MGP_CAROLIEiJ_G0031668] and Glb1 [MGP_CAROLIEiJ_G0032768].
- H2O + GA1 → galactose + GA2 in the lysosome. Beta-Galactosidase, Lysosomal, encoded by Psap [MGP_CAROLIEiJ_G0015354] or Gm2a [MGP_CAROLIEiJ_G0016367] or Neu1 [MGP_CAROLIEiJ_G0021485] or Ctsa [MGP_CAROLIEiJ_G0024673] or Galns [MGP_CAROLIEiJ_G0031668] or Glb1 [MGP_CAROLIEiJ_G0032768].
- H2O + GA2 → N-acetylgalactosamine + Galactosyl Glucosyl Ceramide in the lysosome. Hexosaminidase A;Lysosomal Or Hexosaminidase B;Lysosomal, encoded by (Gm2a [MGP_CAROLIEiJ_G0016367] and Hexb [MGP_CAROLIEiJ_G0018815] and Hexa [MGP_CAROLIEiJ_G0032304]) or (Gm2a [MGP_CAROLIEiJ_G0016367] and Hexb [MGP_CAROLIEiJ_G0018815]).
- H2O + GD1b → galactose + GD2 in the lysosome. Beta-Galactosidase, Lysosomal, encoded by Glb1 [MGP_CAROLIEiJ_G0032768].
- H2O + GD2 → N-acetylgalactosamine + GD3 in the lysosome. Hexosaminidase A, Lysosomal, encoded by Hexb [MGP_CAROLIEiJ_G0018815] and Hexa [MGP_CAROLIEiJ_G0032304].
- H2O + GM1alpha → galactose + GM2alpha in the lysosome. Beta-Galactosidase Lysosomal, encoded by Glb1 [MGP_CAROLIEiJ_G0032768].
- globotriaosylceramide + H2O → galactose + Galactosyl Glucosyl Ceramide in the lysosome. Alpha-Galactosidase, Lysosomal, encoded by Psap [MGP_CAROLIEiJ_G0015354] and Gla [MGP_CAROLIEiJ_G0033395].
- H2O + GM2 → N-acetylgalactosamine + GM3 in the extracellular. Hexosaminidase A, Plasma Membrane, encoded by Gm2a [MGP_CAROLIEiJ_G0016367] and Hexb [MGP_CAROLIEiJ_G0018815] and Hexa [MGP_CAROLIEiJ_G0032304].
- GM3 + CMP-N-acetylneuraminate → CMP + H+ + GD3 in the extracellular. Alpha-N-Acetylneuraminate Alpha-2, 8-Sialyltransferase, encoded by MGP_CAROLIEiJ_G0014472.
- GD1a + H2O → N-acetylneuraminate + Ganglioside Gm1 in the cytosol. Sialidase, Cytosol (Neu2), encoded by Neu2 [MGP_CAROLIEiJ_G0014383].
- H2O + Ganglioside Gm1 → GA1 + N-acetylneuraminate in the cytosol. Sialidase, Cytosol (Neu2), encoded by Neu2 [MGP_CAROLIEiJ_G0014383].
- GD1b + H2O → N-acetylneuraminate + Ganglioside Gm1 in the cytosol. Sialidase, Cytosol (Neu2), encoded by Neu2 [MGP_CAROLIEiJ_G0014383].
- GD1c + H2O → N-acetylneuraminate + GM1b in the extracellular. Sialidase, Plasma Membrane (Neu3), no gene assigned.
- H2O + GD1a → N-acetylneuraminate + Ganglioside Gm1 in the nucleus. Sialidase, Nucleus (Neu3 Or Neu1), encoded by Neu1 [MGP_CAROLIEiJ_G0021485].
- ATP + sphingosine → ADP + H+ + sphingosine-1-phosphate in the nucleus. Sphingosine Kinase 2, encoded by Sphk2 [MGP_CAROLIEiJ_G0029739].
- ATP + sphinganine → ADP + H+ + sphinganine-1-phosphate in the nucleus. Sphingosine Kinase 2, encoded by Sphk2 [MGP_CAROLIEiJ_G0029739].
- ceramide pool + CoA + H+ → sphingosine + acyl-CoA pool in the Golgi apparatus. HMR_0733 (EC 3.5.1.23), encoded by Acer1 [MGP_CAROLIEiJ_G0021795] or MGP_CAROLIEiJ_G0022874 or Acer2 [MGP_CAROLIEiJ_G0026136] or Asah1 [MGP_CAROLIEiJ_G0031005]. PMID 16940153.
- ceramide pool + PC-LD pool → SM pool + 1,2-diacylglycerol-LD-PC pool in the Golgi apparatus. HMR_0735 (EC 2.7.8.27), encoded by Sgms1 [MGP_CAROLIEiJ_G0022875] or Sgms2 [MGP_CAROLIEiJ_G0025640]. PMID 17449912, 14976195, 14685263, 4339164, 4817756.
- H2O + SM pool → ceramide pool + H+ + phosphocholine in the Golgi apparatus. HMR_8242 (EC 3.1.4.12), encoded by Smpd3 [MGP_CAROLIEiJ_G0031517].
- ceramide pool + PC-LD pool → SM pool + 1,2-diacylglycerol-LD-PC pool in the nucleus. Sphingomyelin Synthase, no gene assigned.
- H2O + SM pool → H+ + ceramide pool + phosphocholine in the nucleus. Neutral Sphingomyelinase, encoded by Smpd3 [MGP_CAROLIEiJ_G0031517].

Genes: Degs1, Degs2, Acer1, MGP_CAROLIEiJ_G0022874, Acer2, Acer3, Asah1, Sgms1, Sgms2, Sptlc2, Sptlc1, Sptlc3, Kdsr, Sphk1, Dbp, Sphk2, Plpp2, Lpin1, Plpp1, Lpin2, Lpin3, Plpp3, Sgpl1, MGP_CAROLIEiJ_G0020278, Cers6, Cers2, Cers3, Cers4, Cerk, Ugcg, Gba1, Gba2, Uggt1, B3gnt7, B3galt2, B4galt3, Pigm, Glt8d2, B3gnt2, B4galnt2, MGP_CAROLIEiJ_G0017459, Qtgal, B3galnt2, B4galt7, Pofut4, Glt8d1, Uggt2, Alg1, MGP_CAROLIEiJ_G0020567, Poglut1, B4galt4, B3galt5, B4galt6, Fut7, Glt6d1, MGP_CAROLIEiJ_G0023351, MGP_CAROLIEiJ_G0023611, B4galt5, LOC110289645, Fut9, B4galt1, Pomgnt1, B4galt2, Pigv, MGP_CAROLIEiJ_G0027026, B3gnt4, B3glct, MGP_CAROLIEiJ_G0028798, B3gnt8, B3gnt6, B4galnt4, Pofut3, Galnt7, B3gnt3, Mgat4d, B3gnt9, Fut4, Stt3a, MGP_CAROLIEiJ_G0032427, A4gnt, Stt3b, Ogt, Glb1l, Lct, Glb1, Plppr3, Plppr4, Plpp4, Plpp5, Plppr2, Smpd2, MGP_CAROLIEiJ_G0017488, Smpd4, Smpd1, Smpd3, A4galt, B3galnt1, St3gal1, MGP_CAROLIEiJ_G0031566, St3gal4, St6galnac2, St8sia1, B4galnt1, B3galt4, St6galnac4, St6galnac5, St6galnac3, St8sia5, St3gal5, Naga, Tmppe, Gal3st1, Arsa, Galc, Gla, MGP_CAROLIEiJ_G0029730, MGP_CAROLIEiJ_G0029734, Slc33a1, Sgpp1, Psap, Gm2a, Neu1, Ctsa, Galns, Hexb, Hexa, Neu2, MGP_CAROLIEiJ_G0014472